D-ribose degradation in Paraglaciecola arctica BSs20135

Class: Carbohydrate metabolism. Proteins placed by automatic annotation (unreviewed entries).

Sub-pathway: D-ribose 5-phosphate from beta-D-ribopyranose
Step 2 of 2: ribokinase (EC 2.7.1.15). Genes: rbsK (GARC_4282, K6XKN7), rbsK (GARC_4517, K6XLD1)
  D-ribose + ATP = D-ribose 5-phosphate + ADP + H(+) [RHEA:13697]
